Alpha-ribazole biosynthesis in Planotetraspora thailandica

Class: Nucleoside biosynthesis. Proteins placed by automatic annotation (unreviewed entries).

Sub-pathway: alpha-ribazole from 5,6-dimethylbenzimidazole
Step 1 of 2: nicotinate-nucleotide--dimethylbenzimidazole phosphoribosyltransferase (EC 2.4.2.21). Genes: cobT (Pth03_39620, A0A8J3V192)
  5,6-dimethylbenzimidazole + nicotinate beta-D-ribonucleotide = alpha-ribazole 5'-phosphate + nicotinate + H(+) [RHEA:11196]
